# Dnttip1
Organism: Rattus norvegicus (translated from human by orthology)
Identifier: F7EMW3

Regulation collected from pathway and interaction resources:
A0A0G2JSI8 regulates transcription of Dnttip1 [HTRIdb; PMID 20610535]
E2f4 regulates transcription of Dnttip1 [HTRIdb; PMID 17531812]
Binding partners, no direction known: Dnttip1 [HINT, HPRD; PMID 11473582, 25653165, 32591534]